MapMan bin: Vesicle trafficking > post-Golgi trafficking > target membrane fusion > membrane fusion complexes > Qc-type SNARE components
Species: Lupinus albus
Database: MapMan bin assignment (PLAZA 5.0)
Identifier: 22.3.5.1.4
Parent bin: Vesicle trafficking > post-Golgi trafficking > target membrane fusion > membrane fusion complexes
Child terms with annotated genes: Vesicle trafficking > post-Golgi trafficking > target membrane fusion > membrane fusion complexes > Qc-type SNARE components > SYP5-group component (6); Vesicle trafficking > post-Golgi trafficking > target membrane fusion > membrane fusion complexes > Qc-type SNARE components > SYP6-group component (4); Vesicle trafficking > post-Golgi trafficking > target membrane fusion > membrane fusion complexes > Qc-type SNARE components > SYP7-group component (3); Vesicle trafficking > post-Golgi trafficking > target membrane fusion > membrane fusion complexes > Qc-type SNARE components > Bs14-group component (2); Vesicle trafficking > post-Golgi trafficking > target membrane fusion > membrane fusion complexes > Qc-type SNARE components > SFT12-group component (3)

Vesicle trafficking > post-Golgi trafficking > target membrane fusion > membrane fusion complexes > Qc-type SNARE components > SYP5-group component (6):
Lalb_Chr00c48g0412911, Lalb_Chr00c48g0413021, Lalb_Chr04g0248111, Lalb_Chr15g0081781, Lalb_Chr20g0115781, Lalb_Chr20g0116121

Vesicle trafficking > post-Golgi trafficking > target membrane fusion > membrane fusion complexes > Qc-type SNARE components > SYP6-group component (4):
Lalb_Chr04g0248391 Lalb_Chr15g0081231 Lalb_Chr15g0081241 Lalb_Chr15g0081251

Vesicle trafficking > post-Golgi trafficking > target membrane fusion > membrane fusion complexes > Qc-type SNARE components > SYP7-group component (3):
Lalb_Chr01g0018941, Lalb_Chr02g0156231, Lalb_Chr14g0374741

Vesicle trafficking > post-Golgi trafficking > target membrane fusion > membrane fusion complexes > Qc-type SNARE components > Bs14-group component (2):
- Lalb_Chr03g0037081
- Lalb_Chr21g0306161

Vesicle trafficking > post-Golgi trafficking > target membrane fusion > membrane fusion complexes > Qc-type SNARE components > SFT12-group component (3):
- Lalb_Chr10g0102641
- Lalb_Chr23g0270201
- Lalb_Chr23g0270301
